EMBL GEMs Negativibacillus massiliensis Marseille P3213: Glycine, serine, alanine, and threonine metabolism
Organism: Negativibacillus massiliensis Marseille P3213
4 reactions and 5 genes.
The model file names no subsystems; reactions are grouped by the subsystem or pathway that their identifiers have in BiGG, VMH, KEGG or MetaCyc, so a group may be only a fragment of its pathway.

1. Glycine C acetyltransferase  irreversible, EC 2.3.1.37
   L-2-Amino-3-oxobutanoate + CoA => Acetyl-CoA + Glycine  (cytosol)
   Genes: BQ5375_RS08370 [WP_022133335_1]

2. HSDx, EC 1.1.1.3
   L-Homoserine + NAD+ <=> L-Aspartate 4-semialdehyde + H+ + NADH  (cytosol)
   Genes: BQ5375_RS05790 [WP_076917551_1]

3. L-allo-Threonine Aldolase, EC 4.1.2.5
   L-Allo-threonine => Acetaldehyde + Glycine  (cytosol)
   Genes: ltaE [WP_022131747_1] or BQ5375_RS11915 [WP_022133539_1]

4. Threonine aldolase, EC 4.1.2.5
   L-Threonine => Acetaldehyde + Glycine  (cytosol)
   Genes: ltaE [WP_022131747_1] or BQ5375_RS11915 [WP_022133539_1] or BQ5375_RS13410 [WP_076918068_1]